Path2Models BMID000000141691: Reactions with no subsystem
Organism: Rickettsia peacockii (strain Rustic)
7 reactions and 13 genes.

1. succinate:acceptor oxidoreductase (MNXR56677_i), EC 1.3.99.1
   AH2 + fumarate(2-) ⇌ succinate(2-) + an oxidized electron acceptor  (intracellular)
   Genes: RPR_02410 or RPR_04010 or RPR_04015 or RPR_04025

2. citrate hydroxymutase (MNXR30608_i), EC 4.2.1.3
   isocitrate(3-) ⇌ citrate  (intracellular)
   Genes: RPR_04910

3. citrate oxaloacetate-lyase (forming acetate from the pro-S carboxymethyl group of citrate) (MNXR1171_i), EC 4.1.3.6
   citrate ⇌ acetate + oxaloacetate  (intracellular)
   Genes: RPR_07375

4. pyruvate:NAD+ 2-oxidoreductase (CoA-acetylating) (MNXR4132_i), EC 1.2.1.-, 1.2.1.51, 1.2.4.1, 1.8.1.4, 2.3.1.12
   CoA + pyruvate + NAD(+) ⇌ NADH(2-) + CO(2) + acetyl-CoA(4-)  (intracellular)
   Genes: RPR_00115 or RPR_02215 or RPR_02220 or RPR_04940 or RPR_05390

5. 2-Oxoglutarate dehydrogenase complex (MNXR595_i), EC 1.2.1.52, 1.2.4.2, 1.8.1.4, 2.3.1.61
   CoA + 2-oxoglutarate + NAD(+) ⇌ NADH(2-) + CO(2) + succinyl-CoA(5-)  (intracellular)
   Genes: RPR_02085 or RPR_02090 or RPR_04940 or RPR_05390

6. 2-oxoglutarate:[dihydrolipoyllysine-residue succinyltransferase]-lipoyllysine 2-oxidoreductase (decarboxylating, acceptor-succinylating) (MNXR48458_i), EC 1.2.4.2
   2 H(+) + 2-oxoglutarate + Enzyme N6-(lipoyl)lysine ⇌ CO(2) + [Dihydrolipoyllysine-residue succinyltransferase] S-succinyldihydrolipoyllysine  (intracellular)
   Genes: RPR_02085 or RPR_02090 or RPR_04940 or RPR_05390

7. BIOMASS_REACTION
   glycine + L-tyrosine zwitterion + L-aspartate(1-) + L-lysinium(1+) + L-threonine zwitterion + L-isoleucine zwitterion + L-leucine zwitterion + L-valine zwitterion + L-argininium(1+) + L-asparagine zwitterion + glutamate(1-) + L-glutamine zwitterion + L-proline + L-histidine zwitterion + L-alanine zwitterion + L-serine + L-cysteine zwitterion + L-methionine zwitterion + L-phenylalanine + L-tryptophan zwitterion + AMP + GMP(3-) + CMP + UMP(2-) + dAMP + dGMP(2-) + dCMP(2-) + dTMP + glycogen + ATP → ADP + phosphate + biomass  (biomass)

Genes: RPR_02410, RPR_04010, RPR_04015, RPR_04025, RPR_04910, RPR_00115, RPR_02215, RPR_02220, RPR_04940, RPR_05390, RPR_02085, RPR_02090, RPR_07375